Organism: Sus scrofa

Ligands in cell-cell communication lists:
- C3 (Complement C3): listed by ConnectomeDB2025; inferred from the human pair; PMID 4062888
- FCER2: listed by ConnectomeDB2025; inferred from the human pair; PMID 7621072
- FGA (Fibrinogen alpha chain (Fragment)): listed by ConnectomeDB2025; inferred from the human pair; PMID 11588042, 1671533
- ICAM1: listed by ConnectomeDB2025; inferred from the human pair; PMID 16252253
- ICAM4: listed by ConnectomeDB2025; inferred from the human pair; PMID 16985175
- THY1: listed by ConnectomeDB2025; inferred from the human pair; PMID 15850796

Receptor: ITGAX